A KEGG organism pathway
Organism: Salegentibacter mishustinae (Prokaryotes > Bacteria > Bacteroidota > Salegentibacter)
Genes are placed on KEGG's reference pathway by orthology. The organism may not use every step.

[Interactions and regulation (reference wiring, genes placed by orthology)]
  LDL76_05320 [nagZ] indirectly inhibits LDL76_01885 [blaI]/LDL76_01985 [blaI]/LDL76_09925 [blaI].
  beta-Lactam antibiotics inhibits LDL76_05670 [mrcA]/LDL76_14680 [mrcA], mrdA, LDL76_02260 [ftsI] and the complex of LDL76_04765 [acrB] group (LDL76_04765 [acrB], LDL76_09630 [acrB], LDL76_09865 [acrB], LDL76_15515 [acrB]) + LDL76_04760 [acrA] group (LDL76_04760 [acrA], LDL76_09625 [acrA], LDL76_09870 [acrA], LDL76_15520 [acrA]) + LDL76_03090 [tolC] group (LDL76_03090 [tolC], LDL76_03495 [tolC], LDL76_06560 [tolC], LDL76_09635 [tolC], LDL76_09875 [tolC], LDL76_04770 [oprM], LDL76_15510 [oprM]).
  beta-Lactam antibiotics activates LDL76_01890 [blaR1]/LDL76_01980 [blaR1]/LDL76_09920 [blaR1].
  LDL76_01890 [blaR1]/LDL76_01980 [blaR1]/LDL76_09920 [blaR1] inhibits LDL76_01885 [blaI]/LDL76_01985 [blaI]/LDL76_09925 [blaI].

[Genes]
  LDL76_05320: serine hydrolase [K01207; EC 3.2.1.52]
  LDL76_01890: hypothetical protein [K02172]
  LDL76_01980: M56 family metallopeptidase [K02172]
  LDL76_09920: M56 family metallopeptidase [K02172]
  LDL76_01885: BlaI/MecI/CopY family transcriptional regulator [K02171]
  LDL76_01985: BlaI/MecI/CopY family transcriptional regulator [K02171]
  LDL76_09925: BlaI/MecI/CopY family transcriptional regulator [K02171]
  LDL76_04760: efflux RND transporter periplasmic adaptor subunit [K03585]
  LDL76_09625: efflux RND transporter periplasmic adaptor subunit [K03585]
  LDL76_09870: efflux RND transporter periplasmic adaptor subunit [K03585]
  LDL76_15520: efflux RND transporter periplasmic adaptor subunit [K03585]
  LDL76_04765: efflux RND transporter permease subunit [K18138]
  LDL76_09630: efflux RND transporter permease subunit [K18138]
  LDL76_09865: efflux RND transporter permease subunit [K18138]
  LDL76_15515: efflux RND transporter permease subunit [K18138]
  LDL76_04770: TolC family protein [K18139]
  LDL76_15510: efflux transporter outer membrane subunit [K18139]
  LDL76_03090: TolC family protein [K12340]
  LDL76_03495: TolC family protein [K12340]
  LDL76_06560: TolC family protein [K12340]
  LDL76_09635: TolC family protein [K12340]
  LDL76_09875: TolC family protein [K12340]
  LDL76_05670: transglycosylase domain-containing protein [K05366; EC 2.4.99.28, 3.4.16.4]
  LDL76_14680: transglycosylase domain-containing protein [K05366; EC 2.4.99.28, 3.4.16.4]
  mrdA (LDL76_07220): penicillin-binding protein 2 [K05515; EC 3.4.16.4]
  LDL76_02260: transpeptidase family protein [K03587; EC 3.4.16.4]

This pathway is beta-Lactam resistance - Salegentibacter mishustinae.
KEGG pathway smis01501
Class: Human Diseases > Drug resistance: antimicrobial
